Organism: Chara braunii
Source: MapMan bin assignment (PLAZA 5.0)

Genes assigned to this bin (1):
- CBR_g52408

MapMan bin: Protein biosynthesis > ribosome biogenesis > large ribosomal subunit (LSU) > LSU proteome > component RPL13
Identifier: 17.1.2.1.13
Parent bin: Protein biosynthesis > ribosome biogenesis > large ribosomal subunit (LSU) > LSU proteome
